A KEGG organism pathway
Organism: Stigmatella aurantiaca (Prokaryotes > Bacteria > Myxococcota > Stigmatella)
Derived from the reference map by orthology, which does not show that the pathway is active here.

[Reaction sequence 1 (genes listed for only part of it)]
(1) L-Tryptophan => L-Formylkynurenine. L-Tryptophan + Oxygen <=> L-Formylkynurenine (R00678, EC 1.13.11.11). Catalysed by tryptophan 2,3-dioxygenase: STAUR_0311, STAUR_7558.
(2) L-Formylkynurenine => L-Kynurenine. Reaction R01959. No gene is listed for this step.
(3) L-Kynurenine => 3-Hydroxy-L-kynurenine. L-Kynurenine + Oxygen + NADPH + H+ <=> 3-Hydroxy-L-kynurenine + NADP+ + H2O (R01960, EC 1.14.13.9). Catalysed by kynurenine 3-monooxygenase: STAUR_2728.
(4) 3-Hydroxy-L-kynurenine => 3-Hydroxyanthranilate. 3-Hydroxy-L-kynurenine + H2O <=> 3-Hydroxyanthranilate + L-Alanine (R02668, EC 3.7.1.3). Catalysed by kynureninase: kynU (STAUR_2727), STAUR_7559.
(5) 3-Hydroxyanthranilate => 2-Amino-3-carboxymuconate semialdehyde. 3-Hydroxyanthranilate + Oxygen <=> 2-Amino-3-carboxymuconate semialdehyde (R02665, EC 1.13.11.6). Catalysed by 3-hydroxyanthranilate 3,4-dioxygenase: STAUR_2725.
(6) 2-Amino-3-carboxymuconate semialdehyde => 2-Aminomuconate semialdehyde. 2-Amino-3-carboxymuconate semialdehyde <=> 2-Aminomuconate semialdehyde + CO2 (R04323, EC 4.1.1.45). Catalysed by aminocarboxymuconate-semialdehyde decarboxylase: STAUR_2726.
(7) 2-Aminomuconate semialdehyde => 2-Aminomuconate. 2-Aminomuconate semialdehyde + NAD+ + H2O <=> 2-Aminomuconate + H+ + NADH (R03889, EC 1.2.1.32). Catalysed by aminomuconate-semialdehyde/2-hydroxymuconate-6-semialdehyde dehydrogenase: STAUR_2723.

[Further reactions]
5-Hydroxy-L-tryptophan => Serotonin. 5-Hydroxy-L-tryptophan <=> Serotonin + CO2 (R02701, EC 4.1.1.28). Catalysed by aromatic-L-amino-acid/L-tryptophan decarboxylase: STAUR_7203.
L-Tryptophan => Tryptamine. L-Tryptophan <=> Tryptamine + CO2 (R00685, EC 4.1.1.105, 4.1.1.28). Catalysed by aromatic-L-amino-acid/L-tryptophan decarboxylase: STAUR_7203.
3-Hydroxyanthranilate => Cinnavalininate. 2 3-Hydroxyanthranilate + 4 Oxygen <=> Cinnavalininate + 2 Superoxide + 2 Hydrogen peroxide + 2 H+ (R02670, EC 1.11.1.6). Catalysed by catalase: katE (STAUR_4181), katB (STAUR_4749), STAUR_7900.
Indole-3-acetaldehyde => Indole-3-acetate. Indole-3-acetaldehyde + NAD+ + H2O <=> Indole-3-acetate + NADH + H+ (R02678, EC 1.2.1.3). Catalysed by aldehyde dehydrogenase (NAD+): STAUR_7780, STAUR_7781.
(Indol-3-yl)acetamide => Indole-3-acetate. (Indol-3-yl)acetamide + H2O <=> Indole-3-acetate + Ammonia (R03096, EC 3.5.1.4). Catalysed by amidase: STAUR_1660, STAUR_4161.
L-Formylkynurenine => Formylanthranilate. L-Formylkynurenine + H2O <=> Formylanthranilate + L-Alanine (R03936, EC 3.7.1.3). Catalysed by kynureninase: kynU, STAUR_7559.
L-Kynurenine => Anthranilate. L-Kynurenine + H2O <=> Anthranilate + L-Alanine (R00987, EC 3.7.1.3). Catalysed by kynureninase: kynU, STAUR_7559.
3-Hydroxykynurenamine => 4,8-Dihydroxyquinoline. 3-Hydroxykynurenamine + Oxygen <=> 4,8-Dihydroxyquinoline + Ammonia + Hydrogen peroxide (R04907, EC 1.4.3.4). Catalysed by monoamine oxidase: STAUR_0502.
2-Oxoadipate => Glutaryl-CoA. 2-Oxoadipate + CoA + NAD+ <=> Glutaryl-CoA + CO2 + NADH + H+ (R01933, EC 1.2.1.-). Catalysed by dihydrolipoyl dehydrogenase: lpdA (STAUR_4671); 2-oxoglutarate dehydrogenase E2 component (dihydrolipoamide succinyltransferase): sucB (STAUR_6713).
Glutaryl-CoA => Crotonoyl-CoA. Glutaryl-CoA + Electron-transferring flavoprotein <=> Crotonoyl-CoA + Reduced electron-transferring flavoprotein + CO2 (R02488, EC 1.3.8.6). Catalysed by glutaryl-CoA dehydrogenase: STAUR_2198.
Crotonoyl-CoA => (S)-3-Hydroxybutanoyl-CoA. (S)-3-Hydroxybutanoyl-CoA <=> Crotonoyl-CoA + H2O (R03026, EC 4.2.1.17). Catalysed by 3-hydroxyacyl-CoA dehydrogenase / enoyl-CoA hydratase / 3-hydroxybutyryl-CoA epimerase: fadJ (STAUR_6081).
(S)-3-Hydroxybutanoyl-CoA => Acetoacetyl-CoA. (S)-3-Hydroxybutanoyl-CoA + NAD+ <=> Acetoacetyl-CoA + NADH + H+ (R01975, EC 1.1.1.35). Catalysed by 3-hydroxyacyl-CoA dehydrogenase / enoyl-CoA hydratase / 3-hydroxybutyryl-CoA epimerase: fadJ.
Acetoacetyl-CoA => Acetyl-CoA. 2 Acetyl-CoA <=> CoA + Acetoacetyl-CoA (R00238, EC 2.3.1.9). Catalysed by acetyl-CoA C-acetyltransferase: STAUR_2080, STAUR_4335.
2-Aminomuconate => gamma-Oxalocrotonate. 2-Aminomuconate + H2O <=> gamma-Oxalocrotonate + Ammonia (R03887, EC 3.5.99.5). Catalysed by 2-aminomuconate deaminase: STAUR_2724.
5-Hydroxykynurenine => 5-Hydroxykynurenamine. 5-Hydroxykynurenamine + CO2 <=> 5-Hydroxykynurenine (R04909, EC 4.1.1.28). Catalysed by aromatic-L-amino-acid/L-tryptophan decarboxylase: STAUR_7203.
5-Hydroxykynurenamine => 4,6-Dihydroxyquinoline. 5-Hydroxykynurenamine + H2O + Oxygen <=> 4,6-Dihydroxyquinoline + Ammonia + Hydrogen peroxide + H2O (R04908, EC 1.4.3.4). Catalysed by monoamine oxidase: STAUR_0502.
Serotonin => 5-Hydroxyindoleacetaldehyde. Serotonin + H2O + Oxygen <=> 5-Hydroxyindoleacetaldehyde + Ammonia + Hydrogen peroxide (R02908, EC 1.4.3.4). Catalysed by monoamine oxidase: STAUR_0502.
5-Hydroxyindoleacetaldehyde => 5-Hydroxyindoleacetate. 5-Hydroxyindoleacetaldehyde + NAD+ + H2O <=> 5-Hydroxyindoleacetate + H+ + NADH (R04903, EC 1.2.1.3). Catalysed by aldehyde dehydrogenase (NAD+): STAUR_7780, STAUR_7781.
Tryptamine => Indole-3-acetaldehyde. Tryptamine + H2O + Oxygen <=> Indole-3-acetaldehyde + Ammonia + Hydrogen peroxide (R02173, EC 1.4.3.4). Catalysed by monoamine oxidase: STAUR_0502.

This pathway is Tryptophan metabolism - Stigmatella aurantiaca.
KEGG pathway sur00380
Class: Metabolism > Amino acid metabolism
